RRP9: predicted functional interactions
Reactome functional interaction network. Organism: Homo sapiens.

- RRP9 has a predicted functional interaction (classifier score) with AATF (0.94), BYSL (0.99), DIMT1 (0.97), DNTTIP2 (0.94), MRPS12 (0.89), MRTO4 (0.89), NAT10 (0.94), NGDN (0.98), NOLC1 (0.91), PNO1 (0.98), PPAN (0.94), RPF1 (0.93), RPS19 (0.89), RPS4X (0.93), RRP15 (0.89), RRP1B (0.90), UTP14C (0.90), UTP23 (0.96), WDR74 (0.92).